Folate biosynthesis in Mariniblastus fucicola FC18

Genome GCF_008087665.1 (Planctomycetota); 7 of 9 orthologous groups present.

- FolE, GTP cyclohydrolase I (COG0302; EC 3.5.4.16): MFFC18_RS15140 (WP_075082171.1, 190 aa)
  GTP + H2O = 7,8-dihydroneopterin 3'-triphosphate + formate + H(+)
- NIF3, GTP cyclohydrolase II (COG0327; EC 3.5.4.16): MFFC18_RS18795 (WP_075082387.1, 263 aa)
  GTP + H2O = 7,8-dihydroneopterin 3'-triphosphate + formate + H(+)
- PhoA, Alkaline phosphatase (COG1785; EC 3.1.3.1): MFFC18_RS14675 (WP_238381203.1, 565 aa)
  a phosphate monoester + H2O = an alcohol + phosphate
- FolK, 7,8-dihydro-6-hydroxymethylpterin-pyrophosphokinase (COG0801; EC 2.7.6.3): MFFC18_RS00170 (WP_157665209.1, 262 aa)
  6-hydroxymethyl-7,8-dihydropterin + ATP = (7,8-dihydropterin-6-yl)methyl diphosphate + AMP + H(+)
- FolP, Dihydropteroate synthase (COG0294; EC 2.5.1.15): MFFC18_RS02185 (WP_075084783.1, 285 aa), MFFC18_RS15675 (WP_075082072.1, 472 aa)
  (7,8-dihydropterin-6-yl)methyl diphosphate + 4-aminobenzoate = 7,8-dihydropteroate + diphosphate
- FolC, Folylpolyglutamate synthase/Dihydrofolate synthase (COG0285; EC 6.3.2.12;EC 6.3.2.17): MFFC18_RS06665 (WP_075083166.1, 462 aa)
  7,8-dihydropteroate + L-glutamate + ATP = 7,8-dihydrofolate + ADP + phosphate + H(+); (6S)-5,6,7,8-tetrahydrofolyl-(gamma-L-Glu)(n) + L-glutamate + ATP = (6S)-5,6,7,8-tetrahydrofolyl-(gamma-L-Glu)(n+1) + ADP + phosphate + H(+)
- FolA, Dihydrofolate reductase (COG0262; EC 1.5.1.3): MFFC18_RS02100 (WP_075084798.1, 169 aa)
  (6S)-5,6,7,8-tetrahydrofolate + NADP(+) = 7,8-dihydrofolate + NADPH + H(+)
Not found in this genome: FolE2 (COG1469), FolB (COG1539)
